Pyruvate metabolism in Thiomonas sp. (strain 3As)
Subsystem of Path2Models BMID000000142146, a genome-scale metabolic model of Thiomonas sp. (strain 3As). It holds 32 reactions and 43 genes.
The model assigns no subsystems; reactions are grouped by the KEGG pathway of their KEGG reaction, so a group may be only a fragment of its pathway. Arrows are two-way because the pipeline did not curate directions.

- CoA + acetoacetyl-CoA(4-) ⇌ 2 acetyl-CoA(4-) in the intracellular. Acetyl-CoA:acetyl-CoA C-acetyltransferase (EC 2.3.1.16, 2.3.1.9), encoded by THI_RS07485 or THI_RS15105.
- dihydrolipoylprotein + acetyl-CoA(4-) ⇌ CoA + [Dihydrolipoyllysine-residue acetyltransferase] S-acetyldihydrolipoyllysine in the intracellular. acetyl-CoA:enzyme N6-(dihydrolipoyl)lysine S-acetyltransferase (EC 2.3.1.12), encoded by THI_RS02250 or THI_RS02430 or aceF or THI_RS00275 or THI_RS02255 or THI_RS02260 or THI_RS02420 or THI_RS02425 or lpdA or THI_RS10265 or lpdA or aceE.
- H(+) + [Dihydrolipoyllysine-residue acetyltransferase] S-acetyldihydrolipoyllysine + Thiamine diphosphate ⇌ 2-Hydroxyethyl-ThPP + Enzyme N6-(lipoyl)lysine in the intracellular. R03270 (EC 1.2.4.1), encoded by THI_RS02255 or THI_RS02260 or THI_RS02420 or THI_RS02425 or aceE or THI_RS00275 or THI_RS02250 or THI_RS02430 or lpdA or THI_RS10265 or lpdA or aceF.
- H(+) + H(+) + pyruvate + Thiamine diphosphate ⇌ CO(2) + 2-Hydroxyethyl-ThPP in the intracellular. pyruvate:thiamin diphosphate acetaldehydetransferase (decarboxylating) (EC 1.2.4.1, 2.2.1.6, 4.1.1.1), encoded by THI_RS02255 or THI_RS02260 or THI_RS02420 or THI_RS02425 or aceE or ilvN or THI_RS11410 or THI_RS00275 or THI_RS02250 or THI_RS02430 or lpdA or THI_RS10265 or lpdA or aceF.
- H(+) + oxaloacetate + phosphate ⇌ CO(2) + H2O + phosphoenolpyruvate in the intracellular. phosphate:oxaloacetate carboxy-lyase (adding phosphate;phosphoenolpyruvate-forming) (EC 4.1.1.31), encoded by ppc.
- CO(2) + pyruvate + NADPH ⇌ NADP(+) + (S)-malate in the intracellular. (S)-Malate:NADP+ oxidoreductase(oxaloacetate-decarboxylating) (EC 1.1.1.38, 1.1.1.39, 1.1.1.40, 4.1.1.3), encoded by THI_RS00520.
- H2O + fumarate(2-) ⇌ (S)-malate in the intracellular. (S)-malate hydro-lyase (fumarate-forming) (EC 4.2.1.2), encoded by fumC or THI_RS11000.
- H(+) + NADH(2-) + oxaloacetate ⇌ NAD(+) + (S)-malate in the intracellular. (S)-malate:NAD+ oxidoreductase (EC 1.1.1.299, 1.1.1.37, 1.1.1.38), encoded by THI_RS12475.
- H2O + acetyl-CoA(4-) + glyoxylate ⇌ H(+) + CoA + (S)-malate in the intracellular. acetyl-CoA:glyoxylate C-acetyltransferase (thioester-hydrolysing, carboxymethyl-forming) (EC 2.3.3.9, 4.1.3.2), encoded by aceB.
- NAD(+) + (S)-malate ⇌ NADH(2-) + CO(2) + pyruvate in the intracellular. (S)-malate:NAD+ oxidoreductase (decarboxylating) (EC 1.1.1.38, 1.1.1.39, 1.1.1.40, 4.1.1.3), encoded by THI_RS00520.
- H(+) + CO(2) + reduced ferredoxin + acetyl-CoA(4-) ⇌ CoA + oxidized ferredoxin + pyruvate in the intracellular. pyruvate:ferredoxin 2-oxidoreductase (CoA-acetylating) (EC 1.2.7.-, 1.2.7.1), encoded by THI_RS00275 or THI_RS02250 or THI_RS02255 or THI_RS02260 or THI_RS02420 or THI_RS02425 or THI_RS02430 or lpdA or THI_RS10265 or lpdA or aceF or aceE.
- pyruvate + ATP ⇌ H(+) + ADP + phosphoenolpyruvate in the intracellular. ATP:pyruvate 2-O-phosphotransferase (EC 2.7.1.40), encoded by pyk or THI_RS11590 or ndk or ppsA or ppsA.
- H2O + pyruvate + ATP ⇌ 2 H(+) + AMP + phosphoenolpyruvate + phosphate in the intracellular. ATP:pyruvate,water phosphotransferase (EC 2.7.9.2), encoded by ppsA or ppsA or pyk or THI_RS11590.
- pyruvate + ribonucleoside triphosphate ⇌ ribonucleoside diphosphate + phosphoenolpyruvate in the intracellular. NTP:pyruvate O2-phosphotransferase (EC 2.7.1.40), encoded by pyk or THI_RS11590 or ppsA or ppsA.
- CO(2) + ADP + phosphoenolpyruvate ⇌ ATP + oxaloacetate in the intracellular. ATP:oxaloacetate carboxy-lyase (transphosphorylating;phosphoenolpyruvate-forming) (EC 4.1.1.49), encoded by ppc.
- H(+) + oxaloacetate + GTP ⇌ CO(2) + GDP(2-) + phosphoenolpyruvate in the intracellular. GTP:oxaloacetate carboxy-lyase (adding GTP;phosphoenolpyruvate-forming) (EC 4.1.1.32), encoded by ppc.
- H(+) + CO(2) + phosphoenolpyruvate + IDP ⇌ ITP(3-) + oxaloacetate in the intracellular. ITP:oxaloacetate carboxy-lyase (adding ITP; phosphoenolpyruvate-forming) (EC 4.1.1.32, 4.1.1.49), encoded by ppc.
- H(+) + oxaloacetate + NADPH ⇌ NADP(+) + (S)-malate in the intracellular. (S)-malate:NADP+ oxidoreductase (EC 1.1.1.299, 1.1.1.82), encoded by THI_RS12475.
- CoA + pyruvate ⇌ acetyl-CoA(4-) + formate in the intracellular. Acetyl-CoA:formate C-acetyltransferase (EC 1.97.1.4, 2.3.1.54), encoded by THI_RS00275 or THI_RS02250 or THI_RS02255 or THI_RS02260 or THI_RS02420 or THI_RS02425 or THI_RS02430 or lpdA or THI_RS10265 or lpdA or aceF or aceE.
- H2O + acetyl-CoA(4-) + 3-methyl-2-oxobutanoate ⇌ H(+) + CoA + (2S)-2-isopropylmalate(2-) in the intracellular. acetyl-CoA:3-methyl-2-oxobutanoate C-acetyltransferase (thioester-hydrolysing, carboxymethyl-forming) (EC 2.3.3.13, 4.1.3.12), encoded by leuA.
- CoA + acetyl phosphate(2-) ⇌ acetyl-CoA(4-) + phosphate in the intracellular. acetyl-CoA:phosphate acetyltransferase (EC 2.3.1.8), encoded by THI_RS06685.
- H(+) + AMP + acetyl-CoA(4-) ⇌ CoA + acetyl AMP in the intracellular. acetyl adenylate:CoA acetyltransferase (EC 6.2.1.1), encoded by THI_RS05455 or acs.
- H(+) + acetate + ATP ⇌ diphosphate(3-) + acetyl AMP in the intracellular. ATP:acetate adenylyltransferase (EC 6.2.1.1), encoded by THI_RS05455 or acs.
- acetyl phosphate(2-) + phosphate ⇌ diphosphate(3-) + acetate in the intracellular. diphosphate:acetate phosphotransferase (EC 2.7.2.12), encoded by THI_RS06680.
- acetyl phosphate(2-) + ADP ⇌ acetate + ATP in the intracellular. ATP:acetate phosphotransferase (EC 2.7.2.1, 2.7.2.15), encoded by THI_RS06680.
- H2O + acetyl phosphate(2-) ⇌ H(+) + acetate + phosphate in the intracellular. Acetyl phosphate phosphohydrolase (EC 3.6.1.7), encoded by THI_RS01735.
- CoA + acetate + ATP ⇌ acetyl-CoA(4-) + ADP + phosphate in the intracellular. Acetate:CoA ligase (ADP-forming) (EC 6.2.1.13), encoded by THI_RS05455 or acs.
- H(+) + malonyl-CoA(5-) + ADP + phosphate ⇌ acetyl-CoA(4-) + ATP + bicarbonate in the intracellular. Acetyl-CoA:carbon-dioxide ligase (ADP-forming) (EC 6.4.1.2), encoded by THI_RS02110 or accD or accB or accC.
- H(+) + NADH(2-) + Enzyme N6-(lipoyl)lysine ⇌ dihydrolipoylprotein + NAD(+) in the intracellular. enzyme N6-(dihydrolipoyl)lysine:NAD+ oxidoreductase (EC 1.8.1.4), encoded by THI_RS00275 or lpdA or THI_RS10265 or lpdA or THI_RS07630 or odhB or THI_RS02250 or THI_RS02255 or THI_RS02260 or THI_RS02420 or THI_RS02425 or THI_RS02430 or aceF or aceE.
- H(+) + NADH(2-) + methylglyoxal ⇌ NAD(+) + (R)-lactaldehyde in the intracellular. (R)-Lactaldehyde:NAD+ oxidoreductase (EC 1.1.1.21, 1.1.1.78, 1.1.1.79), encoded by THI_RS15045.
- methylglyoxal + glutathione ⇌ (R)-S-lactoylglutathionate(1-) in the intracellular. (R)-S-Lactoylglutathione methylglyoxal-lyase (isomerizing) (EC 4.4.1.5), encoded by gloA.
- succinate(2-) + Ubiquinone ⇌ Ubiquinol + fumarate(2-) in the intracellular. Succinate:ubiquinone oxidoreductase (EC 1.3.5.1), encoded by THI_RS12450 or sdhA or sdhD or sdhC.